# Methane metabolism - Thermoplasmatales archaeon BRNA1
KEGG pathway tar00680
Organism: Thermoplasmatales archaeon BRNA1 (Prokaryotes > Archaea > Thermoplasmatota > unclassified Thermoplasmatales)
Genes are placed on KEGG's reference pathway by orthology. The organism may not use every step.
Only part of this genome's gene assignments is listed here.
Class: Metabolism > Energy metabolism

[Serine biosynthesis, glycerate-3P => serine (module M00020, partly present)]
Step 1: 3-Phospho-D-glycerate => 3-Phosphonooxypyruvate. 3-Phospho-D-glycerate + NAD+ <=> 3-Phosphonooxypyruvate + NADH + H+ (R01513, EC 1.1.1.95). Catalysed by D-3-phosphoglycerate dehydrogenase / 2-oxoglutarate reductase: TALC_00177.
Step 2: 3-Phosphonooxypyruvate => O-Phospho-L-serine. Reaction R04173.
Step 3: O-Phospho-L-serine => L-Serine. O-Phospho-L-serine + H2O <=> L-Serine + Orthophosphate (R00582, EC 3.1.3.3). Catalysed by phosphoserine phosphatase: TALC_01501.

[Further reactions]
* Coenzyme M 7-mercaptoheptanoylthreonine-phosphate heterodisulfide => Coenzyme B + Coenzyme M. Coenzyme B + Coenzyme M + 2 Reduced ferredoxin + 2 H+ <=> Coenzyme M 7-mercaptoheptanoylthreonine-phosphate heterodisulfide + 2 Oxidized ferredoxin + 2 Hydrogen (R11943, EC 1.8.98.5). Catalysed by F420-non-reducing hydrogenase large subunit: TALC_00335.
* Acetate <=> Acetyl-CoA. ATP + Acetate + CoA <=> AMP + Diphosphate + Acetyl-CoA (R00235, EC 6.2.1.1). Catalysed by acetyl-CoA synthetase: TALC_00351.
* Dimethylamine => 2-(Methylthio)ethanesulfonate. Dimethylamine + Coenzyme M <=> 2-(Methylthio)ethanesulfonate + Methylamine (R09999, EC 2.1.1.249). Catalysed by dimethylamine---corrinoid protein Co-methyltransferase: TALC_00301, TALC_01103; dimethylamine corrinoid protein: TALC_00300, TALC_01104.
* Trimethylamine => 2-(Methylthio)ethanesulfonate. Trimethylamine + Coenzyme M <=> 2-(Methylthio)ethanesulfonate + Dimethylamine (R09124, EC 2.1.1.250). Catalysed by trimethylamine---corrinoid protein Co-methyltransferase: TALC_00305, TALC_00306; trimethylamine corrinoid protein: TALC_01095, TALC_01101.
* Glycerone phosphate <=> D-Fructose 1,6-bisphosphate. D-Fructose 1,6-bisphosphate <=> Glycerone phosphate + D-Glyceraldehyde 3-phosphate (R01068, EC 4.1.2.13). Catalysed by fructose 1,6-bisphosphate aldolase/phosphatase: TALC_00681; fructose-bisphosphate aldolase / 2-amino-3,7-dideoxy-D-threo-hept-6-ulosonate synthase: TALC_00670.
* D-Fructose 1,6-bisphosphate => D-Fructose 6-phosphate. D-Fructose 1,6-bisphosphate + H2O <=> D-Fructose 6-phosphate + Orthophosphate (R00762, EC 3.1.3.11). Catalysed by fructose 1,6-bisphosphate aldolase/phosphatase: TALC_00681.
* D-Ribulose 5-phosphate + Formaldehyde <=> D-arabino-Hex-3-ulose 6-phosphate (R05338, EC 4.1.2.43). Catalysed by 3-hexulose-6-phosphate synthase / 6-phospho-3-hexuloisomerase: TALC_01565.
* D-arabino-Hex-3-ulose 6-phosphate <=> D-Fructose 6-phosphate (R05339, EC 5.3.1.27). Catalysed by 3-hexulose-6-phosphate synthase / 6-phospho-3-hexuloisomerase: TALC_01565.
* Methanol => 2-(Methylthio)ethanesulfonate. Methanol + Coenzyme M <=> 2-(Methylthio)ethanesulfonate + H2O (R09098, EC 2.1.1.246). Catalysed by [methyl-Co(III) methanol/glycine betaine-specific corrinoid protein]:coenzyme M methyltransferase: TALC_00463.
* 2-Phospho-D-glycerate <=> 3-Phospho-D-glycerate (R01518, EC 5.4.2.12). Catalysed by 2,3-bisphosphoglycerate-independent phosphoglycerate mutase: TALC_00533.
* Acetyl-CoA => Pyruvate. 2 Reduced ferredoxin + Acetyl-CoA + CO2 + 2 H+ <=> 2 Oxidized ferredoxin + Pyruvate + CoA (R01196, EC 1.2.7.1). Catalysed by pyruvate ferredoxin oxidoreductase alpha subunit: TALC_01166; pyruvate ferredoxin oxidoreductase beta subunit: TALC_01165; pyruvate ferredoxin oxidoreductase delta subunit: TALC_01167; pyruvate ferredoxin oxidoreductase gamma subunit: TALC_01168.
* Pyruvate => Phosphoenolpyruvate. ATP + Pyruvate + H2O <=> AMP + Phosphoenolpyruvate + Orthophosphate (R00199, EC 2.7.9.2). Catalysed by pyruvate, water dikinase: TALC_01169.
